Ether lipid biosynthesis
Organism: Bos taurus. WikiPathways WP5275.
This pathway was inferred from Homo sapiens pathway WP5275.gpml (WP5275_r142523) with a 92.0% conversion rate.
Classified as: rhizomelic chondrodysplasia punctata type 5; rhizomelic chondrodysplasia punctata type 1; lipid metabolic pathway; Zellweger syndrome; rhizomelic chondrodysplasia punctata; rhizomelic chondrodysplasia punctata type 2; classic metabolic pathway; rhizomelic chondrodysplasia punctata type 3; peroxisome biogenesis disorder 1A; Zellweger syndrome pathway; ether lipid metabolic pathway

Ether lipid biosynthesis in humans.

Ether lipids (e.g. plasmalogens), are peroxisome-derived glycerophospholipids where the hydrocarbon chain at the sn-1 position of the glycerol backbone is attached by an ether bond (single bond between carbon and oxygen atom). Ether lipids are used to form non-lamellar inverted hexagonal structures in model membranes (indicating they could facilitate membrane fusion processes). Lipid raft microdomains (cholesterol-rich membrane regions involved in cellular signaling) rely on ether lipids for their organization and stability. [PMID:28523433].

The pathway knowledge depicted in this model stems from Robert C. Murphy, who endorsed version r123734.

Metabolic conversion missing an identifier from Rhea have been visualized with double line thickness.

Interactions (the order is not curated; it follows the arrows of the diagram):
1. [Fatty acid biosynthesis] leads to Fatty acid
2. Fatty acid is converted to Acyl-CoA (catalysed by ACS; "fatty acids are first activated to fatty acyl-CoAs by an acyl-CoA synthetase (ACS) associated with the peroxisomal membrane." [PMID:28523433]; PMID 28523433)
3. Acyl-CoA -- Acyl-CoA
4. Acyl-CoA is converted to Fatty alcohol + PFCRD (catalysed by (FAR1, FAR2); Rhea 52717; PMID 15220348, 28523433)
5. Acyl-CoA + DHAP is converted to Acyl-GnP + Coenzyme A + RCDP2 (catalysed by GNPAT; Rhea 17658; PMID 15687349)
6. Fatty alcohol -- Fatty alcohol
7. Acyl-GnP + Fatty alcohol is converted to Alkyl-GnP + Fatty acid + RCDP3 (catalysed by AGPS; Rhea 36172; PMID 8399344)
8. Acyl-GnP -- Acyl-GnP (catalysed by DHRS7B; PMID 28523433)
9. Alkyl-GnP -- Alkyl-GnP (catalysed by DHRS7B; PMID 28523433)
10. Alkyl-GnP is converted to LPA-O (catalysed by UNIDENTIFIED, DHRS7B; Rhea 36176; PMID 28523433)
11. LPA-O + Acyl-CoA is converted to PA-O + Coenzyme A (catalysed by LPCAT1; Rhea 36236)
12. PA-O is converted to DG-O (catalysed by (LPIN3, LPIN1, LPIN2); Rhea 36240; Rhea ID matching based on EC-code overlap.; PMID 20231281)
13. DG-O is converted to PE-O (catalysed by CEPT1; Rhea 36188; PMID 10191259)
14. DG-O is converted to PC-O (catalysed by CEPT1; Rhea 36180; PMID 10191259)
15. DG-O is converted to GalEAG (catalysed by UGT8; Rhea 13094; Reaction does not seem to be represented in Rhea, nor linked from UniProt to Rhea.; PMID 10801776)
16. PE-O is converted to PE-P (catalysed by PEDS1; Rhea 22957; PMID 32209662, 31604315, 33859415)
17. PE-O is converted to Fatty Aldehyde (catalysed by AGMO)
18. PE-P is converted to LPE-P
19. LPE-P is converted to MG-P
20. MG-P is converted to LPA-P
21. LPA-P is converted to PA-P
22. PA-P is converted to DG-Plasmalogen
23. DG-Plasmalogen is converted to PC-Plasmalogen
24. Fatty Aldehyde is converted to Fatty Acid (catalysed by ALDH3A2)
25. PC-O is converted to Fatty Aldehyde (catalysed by AGMO)
26. GalEAG is converted to Seminolipid (catalysed by GAL3ST1 (LOC101906447); Rhea 41745; PMID 8830034)
27. Seminolipid is converted to GalEAG (catalysed by ARSA; Rhea 21301; PMID 237979)
28. Acyl-GnP is converted to LPA (catalysed by DHRS7B; PMID 28523433)
29. organelle needs (PEX1, PEX3, PEX16, PEX19) (PMID 28523433)
30. organelle leads to Neonatal adrenoleukodystrophy (dashed line)
31. organelle leads to Zellweger syndrome (dashed line)
32. PEX5L leads to RCDP5 (dashed line)
33. AGPS -- AGPS + RCDP1 + RCDP5 (requires PEX7; stimulated by (PEX5L, PEX7); PMID 28523433)
34. 1-O-alkyl-sn-glycerol is converted to LPA-O (catalysed by DGKQ; Rhea 16938)

Genes and proteins (24): DHRS7B, LPIN3, GNPAT, PEX1, AGMO, LOC511425, ARSA, ALDH3A2, PEDS1, LPCAT1, AGPS, PEX5L, PEX7, LOC101906447, LPIN1, DGKQ, UGT8, LPIN2, CEPT1, FAR1, FAR2, PEX3, PEX16, PEX19

Metabolites: PC-Plasmalogen (LIPID MAPS LMGP01030000), DG-O (LIPID MAPS LMGL02020000), Acyl-CoA (LIPID MAPS LMFA07050000), MG-P (LIPID MAPS LMGL01030000), Alkyl-GnP (LIPID MAPS LMGP22020000), Fatty acid (LIPID MAPS LMFA01010000), LPA (LIPID MAPS LMGP10050000), Acyl-GnP (LIPID MAPS LMGP22010000), Coenzyme A (ChEBI 15346), Fatty Acid (LIPID MAPS LMFA01010000), LPA-P (LIPID MAPS LMGP10070000), LPA-O (LIPID MAPS LMGP10060000), DG-Plasmalogen (LIPID MAPS LMGL02040000), GalEAG (LIPID MAPS LMGL050200A0), 1-O-alkyl-sn-glycerol (LIPID MAPS LMGL0102000), PA-P (LIPID MAPS LMGP10030000), PC-O (LIPID MAPS LMGP01020000), PE-O (LIPID MAPS LMGP02020000), PA-O (LIPID MAPS LMGP10020000), PE-P (LIPID MAPS LMGP02030000), Fatty Aldehyde (LIPID MAPS LMFA06000000), Fatty alcohol (LIPID MAPS LMFA05000000), DHAP (ChEBI 16108), Seminolipid (LIPID MAPS LMGL05020000), LPE-P (LIPID MAPS LMGP02070000), Fatty acid (CHEBI:57560)

Linked pathways: Fatty acid biosynthesis
Diagram labels: Required for normal assembly and functions of peroxisomes; Peroxisome; Uncertain if PexRAP is used as transporter, catalyzer, or both.; Endoplasmic reticulum
Notes on components:
- UNIDENTIFIED: Putative EC number as found in RHGEA entry https://www.rhea-db.org/rhea/36175
- DHRS7B: AKA an acyl/alkyl DHAP reductase; "identified this gene as dhrs7b and renamed the protein PexRAP (for peroxisomal reductase activating PPARγ)" [PMID:28523433]
- ACS: AKA acyl-CoA synthetase; composed of two subunits.
- GNPAT: AKA glyceronephosphate O-acyltransferase
- PE-P: AKA PE-Plasmalogen
- PEX5L: AKA Pex5 long isoform; "While both the long and short Pex5 isoforms recognize PTS1-containing proteins, Pex5L is a co-receptor with Pex7 for the import of PTS2-containing proteins, and its loss results only in impaired PTS2-tagged protein import" [PMID:28523433]. AGPS contains a PTS2 domain (type-2 peroxisomal targeting signal). [PMID:31751594]
- PEX7: AKA peroxisomal import receptor for proteins, including AGPS [PMID:28523433]
- DHAP: aka dihydroxyacetone phosphate
- FAR1: AKA fatty acyl-CoA reductase.
- FAR2: AKA fatty acyl-CoA reductase.
Literature for components:
- DHRS7B: PMID 22863804
- GNPAT: PMID 9459311, 9536089
- ARSA: PMID 237979
- ALDH3A2: PMID 25047030
- UGT8: PMID 10801776
References:
- John M. Dean et al. (2018) Structural and functional roles of ether lipids Protein Cell.. PMID 28523433
- Honke K et al. (1996) Purification and characterization of 3'-phosphoadenosine-5'-phosphosulfate:GalCer sulfotransferase from human renal cancer cells. J Biochem. PMID 8830034
- Irfan J Lodhi et al. (2012) Inhibiting adipose tissue lipogenesis reprograms thermogenesis and PPARγ activation to decrease diet-induced obesity Cell Metab.. PMID 22863804
- Zomer AW et al. (1993) Ether lipid synthesis: purification and identification of alkyl dihydroxyacetone phosphate synthase from guinea-pig liver. Biochim Biophys Acta. PMID 8399344
- Fujimoto H et al. (2000) Requirement of seminolipid in spermatogenesis revealed by UDP-galactose: Ceramide galactosyltransferase-deficient mice. J Biol Chem. PMID 10801776
- (2025) ACAD10 encodes two orphan enzymes in the ether lipid biosynthetic and salvage pathways 10.1101/2025.09.10.675409.
- Ferdinandusse S et al. (2021) An autosomal dominant neurological disorder caused by de novo variants in FAR1 resulting in uncontrolled synthesis of ether lipids. Genet Med. PMID 33239752
- Werner ER et al. (2020) TheTMEM189gene encodes plasmanylethanolamine desaturase which introduces the characteristic vinyl ether double bond into plasmalogens. Proc Natl Acad Sci U S A. PMID 32209662
- Yamaguchi S et al. (1975) Deficiency of seminolipid sulphatase activity in brain tissue of metachromatic leucodystrophy. J Neurochem. PMID 237979
- Gallego-García A et al. (2019) A bacterial light response reveals an orphan desaturase for human plasmalogen synthesis. Science. PMID 31604315
- Henneberry AL et al. (1999) Cloning and expression of a human choline/ethanolaminephosphotransferase: synthesis of phosphatidylcholine and phosphatidylethanolamine. Biochem J. PMID 10191259
- Wainberg M et al. (2021) A genome-wide atlas of co-essential modules assigns function to uncharacterized genes. Nat Genet. PMID 33859415
- Ofman R et al. (1998) Acyl-CoA:dihydroxyacetonephosphate acyltransferase: cloning of the human cDNA and resolution of the molecular basis in rhizomelic chondrodysplasia punctata type 2. Hum Mol Genet. PMID 9536089
- Keller MA et al. (2014) A gatekeeper helix determines the substrate specificity of Sjögren-Larsson Syndrome enzyme fatty aldehyde dehydrogenase. Nat Commun. PMID 25047030
- Thai TP et al. (1997) Ether lipid biosynthesis: isolation and molecular characterization of human dihydroxyacetonephosphate acyltransferase. FEBS Lett. PMID 9459311
- Han GS et al. (2010) Characterization of the human LPIN1-encoded phosphatidate phosphatase isoforms. J Biol Chem. PMID 20231281
- Cheng JB et al. (2004) Mammalian wax biosynthesis. I. Identification of two fatty acyl-Coenzyme A reductases with different substrate specificities and tissue distributions. J Biol Chem. PMID 15220348
- Liu D et al. (2005) Role of dihydroxyacetonephosphate acyltransferase in the biosynthesis of plasmalogens and nonether glycerolipids. J Lipid Res. PMID 15687349